Organism: Oropetium thomaeum
Source: MapMan bin assignment (PLAZA 5.0)

Genes assigned to this bin (1):
- Ot_Chr1_g09277

MapMan bin: External stimuli response > pathogen > defense mechanisms > systemic acquired resistance (SAR) > regulatory protein (SNI1)
Identifier: 26.9.3.1.3
Parent bin: External stimuli response > pathogen > defense mechanisms > systemic acquired resistance (SAR)
